N-acetylneuraminate degradation in Frondihabitans australicus

Class: Amino-sugar metabolism. Proteins placed by automatic annotation (unreviewed entries).

Sub-pathway: D-fructose 6-phosphate from N-acetylneuraminate
Step 5 of 5: glucosamine-6-phosphate deaminase (EC 3.5.99.6). Genes: nagB (C8E83_2575, A0A495IHF9)
  alpha-D-glucosamine 6-phosphate + H2O = beta-D-fructose 6-phosphate + NH4(+) [RHEA:12172]
